Ether lipid metabolism - Muribaculum intestinale
KEGG pathway pary00565
Organism: Muribaculum intestinale (Prokaryotes > Bacteria > Bacteroidota > Muribaculum)
The steps and any description are KEGG's general ones. This genome's genes are matched to them by orthology.
Class: Metabolism > Lipid metabolism

Reactions
  O-1-Alk-1-enyl-2-acyl-sn-glycero-3-phosphoethanolamine => 1-(1-Alkenyl)-sn-glycero-3-phosphoethanolamine. O-1-Alk-1-enyl-2-acyl-sn-glycero-3-phosphoethanolamine + H2O <=> 1-(1-Alkenyl)-sn-glycero-3-phosphoethanolamine + Carboxylate (R07379, EC 3.1.1.4). Catalysed by phospholipase A1/A2: A4V02_11560.
  1-Radyl-2-acyl-sn-glycero-3-phosphocholine => 1-Organyl-2-lyso-sn-glycero-3-phosphocholine. 1-Radyl-2-acyl-sn-glycero-3-phosphocholine + H2O <=> 1-Organyl-2-lyso-sn-glycero-3-phosphocholine + Carboxylate (R07387, EC 3.1.1.4). Catalysed by phospholipase A1/A2: A4V02_11560.
